One subsystem of AGORA2 Sneathia amnii SN35, a genome-scale metabolic model of Sneathia amnii SN35, version 2.01: 5 reactions and 6 genes.

1. aspartate-semialdehyde dehydrogenase, EC 1.2.1.11
   L-Aspartate 4-semialdehyde + Nicotinamide adenine dinucleotide phosphate + hydrogenphosphate ⇌ 4-Phospho-L-aspartate + proton + Nicotinamide adenine dinucleotide phosphate - reduced  (cytosol)
   Genes: VC03_RS01455

2. aspartate kinase, EC 2.7.2.4
   L-aspartate + ATP ⇌ 4-Phospho-L-aspartate + ADP  (cytosol)
   Genes: VC03_RS01440

3. 3-Phospho-D-glycerateNAD+ 2-oxidoreductase, EC 1.1.1.95
   3-Phospho-D-glycerate + Nicotinamide adenine dinucleotide ⇌ 3-phosphonatooxypyruvate(3-) + proton + Nicotinamide adenine dinucleotide - reduced  (cytosol)
   Genes: VC03_RS05400

4. Phosphoserine Phosphatase (L-Serine), EC 3.1.3.3
   Water + O-Phospho-L-serine → hydrogenphosphate + L-serine  (cytosol)
   Genes: VC03_RS02380 or VC03_RS03210

5. L-Threonine Deaminase, EC 4.3.1.19
   L-threonine → 2-Oxobutanoate + Ammonium  (cytosol)
   Genes: ilvA [VC03_RS03985]

Subsystem: Glycine, serine, alanine, and threonine metabolism